Organism: Arabidopsis thaliana

Ligands in cell-cell communication lists:
AT1G24140: listed by PlantPhoneDB; from orthologs
AT1G59970: listed by PlantPhoneDB; from orthologs
MMP: listed by PlantPhoneDB; from orthologs

Receptor: AT4G37250